OMERI01G06150 targets (part 1 of 3)
Oryza meridionalis, PlantRegMap

Method: promoter scan with the factor's binding motif, no further support

Genes with the motif in their promoter (5489):
clpP, EIF6, LSM5, MED10, MED11, MED6, MLO, NCRNA_100, NCRNA_1007, NCRNA_1021, NCRNA_1022, NCRNA_1023, NCRNA_1027, NCRNA_1032, NCRNA_1034, NCRNA_1065, NCRNA_1070, NCRNA_1079, NCRNA_1083, NCRNA_1085, NCRNA_1086, NCRNA_1100, NCRNA_1102, NCRNA_111, NCRNA_1113,
NCRNA_112, NCRNA_113, NCRNA_1165, NCRNA_119, NCRNA_1200, NCRNA_1216, NCRNA_1230, NCRNA_1235, NCRNA_1237, NCRNA_1241, NCRNA_125, NCRNA_126, NCRNA_1276, NCRNA_1277, NCRNA_128, NCRNA_1280, NCRNA_131, NCRNA_1341, NCRNA_1345, NCRNA_1366, NCRNA_1371, NCRNA_140, NCRNA_1401, NCRNA_1403, NCRNA_1404,
NCRNA_1420, NCRNA_1427, NCRNA_144, NCRNA_148, NCRNA_15, NCRNA_155, NCRNA_156, NCRNA_163, NCRNA_1660, NCRNA_1673, NCRNA_1694, NCRNA_1705, NCRNA_1727, NCRNA_1734, NCRNA_176, NCRNA_177, NCRNA_186, NCRNA_1882, NCRNA_189, NCRNA_1891, NCRNA_1901, NCRNA_1903, NCRNA_1909, NCRNA_1930, NCRNA_1934,
NCRNA_1937, NCRNA_1942, NCRNA_1945, NCRNA_1958, NCRNA_198, NCRNA_1984, NCRNA_1995, NCRNA_202, NCRNA_203, NCRNA_2037, NCRNA_204, NCRNA_2077, NCRNA_2080, NCRNA_2083, NCRNA_2084, NCRNA_2086, NCRNA_2088, NCRNA_209, NCRNA_2096, NCRNA_214, NCRNA_219, NCRNA_232, NCRNA_236, NCRNA_242, NCRNA_251,
NCRNA_252, NCRNA_255, NCRNA_258, NCRNA_259, NCRNA_263, NCRNA_275, NCRNA_276, NCRNA_277, NCRNA_280, NCRNA_282, NCRNA_285, NCRNA_287, NCRNA_288, NCRNA_291, NCRNA_292, NCRNA_302, NCRNA_313, NCRNA_319, NCRNA_323, NCRNA_329, NCRNA_330, NCRNA_336, NCRNA_337, NCRNA_347, NCRNA_352,
NCRNA_377, NCRNA_380, NCRNA_382, NCRNA_392, NCRNA_393, NCRNA_399, NCRNA_409, NCRNA_41, NCRNA_417, NCRNA_42, NCRNA_420, NCRNA_421, NCRNA_424, NCRNA_426, NCRNA_428, NCRNA_429, NCRNA_431, NCRNA_432, NCRNA_433, NCRNA_434, NCRNA_445, NCRNA_448, NCRNA_449, NCRNA_450, NCRNA_451,
NCRNA_464, NCRNA_470, NCRNA_471, NCRNA_482, NCRNA_483, NCRNA_484, NCRNA_486, NCRNA_487, NCRNA_490, NCRNA_498, NCRNA_503, NCRNA_506, NCRNA_511, NCRNA_518, NCRNA_519, NCRNA_520, NCRNA_522, NCRNA_525, NCRNA_529, NCRNA_532, NCRNA_534, NCRNA_537, NCRNA_542, NCRNA_547, NCRNA_557,
NCRNA_577, NCRNA_58, NCRNA_587, NCRNA_59, NCRNA_590, NCRNA_593, NCRNA_606, NCRNA_61, NCRNA_613, NCRNA_62, NCRNA_625, NCRNA_635, NCRNA_638, NCRNA_642, NCRNA_644, NCRNA_646, NCRNA_65, NCRNA_653, NCRNA_662, NCRNA_664, NCRNA_6667, NCRNA_6668, NCRNA_6696, NCRNA_6706, NCRNA_6721,
NCRNA_6723, NCRNA_6724, NCRNA_6729, NCRNA_6738, NCRNA_6739, NCRNA_6746, NCRNA_6754, NCRNA_6759, NCRNA_6764, NCRNA_677, NCRNA_68, NCRNA_6822, NCRNA_6823, NCRNA_6825, NCRNA_683, NCRNA_6845, NCRNA_6846, NCRNA_685, NCRNA_6851, NCRNA_6852, NCRNA_6860, NCRNA_6863, NCRNA_687, NCRNA_688, NCRNA_69,
NCRNA_6902, NCRNA_6953, NCRNA_6960, NCRNA_6976, NCRNA_6979, NCRNA_6986, NCRNA_699, NCRNA_6996, NCRNA_7015, NCRNA_7020, NCRNA_703, NCRNA_7046, NCRNA_7053, NCRNA_7060, NCRNA_7073, NCRNA_7075, NCRNA_7082, NCRNA_7103, NCRNA_715, NCRNA_7153, NCRNA_7182, NCRNA_7197, NCRNA_72, NCRNA_74, NCRNA_740,
NCRNA_750, NCRNA_76, NCRNA_766, NCRNA_769, NCRNA_770, NCRNA_782, NCRNA_787, NCRNA_79, NCRNA_834, NCRNA_837, NCRNA_839, NCRNA_841, NCRNA_857, NCRNA_868, NCRNA_870, NCRNA_88, NCRNA_882, NCRNA_884, NCRNA_885, NCRNA_886, NCRNA_894, NCRNA_918, NCRNA_92, NCRNA_954, NCRNA_958,
NCRNA_961, NCRNA_97, NCRNA_98, NCRNA_99, NCRNA_991, NCRNA_993, NCRNA_994, NCRNA_998, NRAMP5, NTH1, OMERI01G00040, OMERI01G00050, OMERI01G00100, OMERI01G00110, OMERI01G00170, OMERI01G00180, OMERI01G00200, OMERI01G00270, OMERI01G00300, OMERI01G00340, OMERI01G00350, OMERI01G00530, OMERI01G00540, OMERI01G00590, OMERI01G00680,
OMERI01G00710, OMERI01G00790, OMERI01G00810, OMERI01G00920, OMERI01G00930, OMERI01G01130, OMERI01G01140, OMERI01G01280, OMERI01G01400, OMERI01G01440, OMERI01G01470, OMERI01G01520, OMERI01G01570, OMERI01G01620, OMERI01G01680, OMERI01G01850, OMERI01G01910, OMERI01G02110, OMERI01G02270, OMERI01G02280, OMERI01G02420, OMERI01G02450, OMERI01G02600, OMERI01G02650, OMERI01G02690,
OMERI01G02700, OMERI01G02720, OMERI01G02840, OMERI01G02860, OMERI01G02870, OMERI01G02890, OMERI01G02920, OMERI01G02970, OMERI01G02990, OMERI01G03050, OMERI01G03160, OMERI01G03170, OMERI01G03190, OMERI01G03230, OMERI01G03320, OMERI01G03330, OMERI01G03460, OMERI01G03470, OMERI01G03490, OMERI01G03500, OMERI01G03510, OMERI01G03570, OMERI01G03690, OMERI01G03700, OMERI01G03780,
OMERI01G03870, OMERI01G03900, OMERI01G03910, OMERI01G03930, OMERI01G03940, OMERI01G04040, OMERI01G04100, OMERI01G04130, OMERI01G04170, OMERI01G04190, OMERI01G04230, OMERI01G04290, OMERI01G04550, OMERI01G04620, OMERI01G04760, OMERI01G04770, OMERI01G04960, OMERI01G05010, OMERI01G05170, OMERI01G05260, OMERI01G05330, OMERI01G05340, OMERI01G05350, OMERI01G05360, OMERI01G05370,
OMERI01G05440, OMERI01G05690, OMERI01G05710, OMERI01G05720, OMERI01G05790, OMERI01G05900, OMERI01G05930, OMERI01G05940, OMERI01G05950, OMERI01G05970, OMERI01G05990, OMERI01G06050, OMERI01G06060, OMERI01G06080, OMERI01G06160, OMERI01G06190, OMERI01G06200, OMERI01G06210, OMERI01G06240, OMERI01G06260, OMERI01G06270, OMERI01G06450, OMERI01G06460, OMERI01G06680, OMERI01G06820,
OMERI01G06850, OMERI01G06870, OMERI01G06880, OMERI01G06900, OMERI01G06970, OMERI01G06990, OMERI01G07030, OMERI01G07040, OMERI01G07060, OMERI01G07130, OMERI01G07140, OMERI01G07220, OMERI01G07250, OMERI01G07280, OMERI01G07360, OMERI01G07690, OMERI01G07700, OMERI01G07720, OMERI01G07940, OMERI01G07970, OMERI01G08020, OMERI01G08150, OMERI01G08160, OMERI01G08260, OMERI01G08280,
OMERI01G08410, OMERI01G08600, OMERI01G08620, OMERI01G08640, OMERI01G08830, OMERI01G08840, OMERI01G08880, OMERI01G09030, OMERI01G09060, OMERI01G09140, OMERI01G09170, OMERI01G09180, OMERI01G09190, OMERI01G09260, OMERI01G09420, OMERI01G09430, OMERI01G09550, OMERI01G09640, OMERI01G09660, OMERI01G09700, OMERI01G09960, OMERI01G09990, OMERI01G10000, OMERI01G10030, OMERI01G10090,
OMERI01G10300, OMERI01G10310, OMERI01G10330, OMERI01G10400, OMERI01G10430, OMERI01G10450, OMERI01G10560, OMERI01G10570, OMERI01G10600, OMERI01G10640, OMERI01G10770, OMERI01G10870, OMERI01G10900, OMERI01G11010, OMERI01G11020, OMERI01G11050, OMERI01G11180, OMERI01G11300, OMERI01G11310, OMERI01G11320, OMERI01G11470, OMERI01G11620, OMERI01G11630, OMERI01G11690, OMERI01G11700,
OMERI01G11720, OMERI01G11730, OMERI01G11740, OMERI01G11760, OMERI01G11820, OMERI01G11840, OMERI01G11850, OMERI01G11870, OMERI01G11910, OMERI01G11960, OMERI01G11980, OMERI01G12000, OMERI01G12030, OMERI01G12070, OMERI01G12170, OMERI01G12290, OMERI01G12320, OMERI01G12350, OMERI01G12520, OMERI01G12550, OMERI01G12570, OMERI01G12800, OMERI01G12820, OMERI01G12860, OMERI01G12900,
OMERI01G12960, OMERI01G12970, OMERI01G13000, OMERI01G13020, OMERI01G13180, OMERI01G13200, OMERI01G13220, OMERI01G13280, OMERI01G13290, OMERI01G13320, OMERI01G13360, OMERI01G13430, OMERI01G13440, OMERI01G13470, OMERI01G13760, OMERI01G13880, OMERI01G13890, OMERI01G13920, OMERI01G14170, OMERI01G14210, OMERI01G14440, OMERI01G14490, OMERI01G14540, OMERI01G14570, OMERI01G14580,
OMERI01G14630, OMERI01G14660, OMERI01G14710, OMERI01G14720, OMERI01G14800, OMERI01G14850, OMERI01G14930, OMERI01G14970, OMERI01G15000, OMERI01G15020, OMERI01G15030, OMERI01G15170, OMERI01G15200, OMERI01G15370, OMERI01G15530, OMERI01G15590, OMERI01G15610, OMERI01G15730, OMERI01G15760, OMERI01G15840, OMERI01G15860, OMERI01G15970, OMERI01G15980, OMERI01G15990, OMERI01G16050,
OMERI01G16090, OMERI01G16100, OMERI01G16240, OMERI01G16290, OMERI01G16310, OMERI01G16320, OMERI01G16390, OMERI01G16460, OMERI01G16500, OMERI01G16530, OMERI01G16540, OMERI01G16600, OMERI01G16660, OMERI01G16680, OMERI01G16740, OMERI01G16990, OMERI01G17010, OMERI01G17030, OMERI01G17070, OMERI01G17080, OMERI01G17170, OMERI01G17220, OMERI01G17320, OMERI01G17470, OMERI01G17540,
OMERI01G17760, OMERI01G17780, OMERI01G17790, OMERI01G17870, OMERI01G17890, OMERI01G17900, OMERI01G17980, OMERI01G18030, OMERI01G18060, OMERI01G18120, OMERI01G18250, OMERI01G18270, OMERI01G18360, OMERI01G18380, OMERI01G18480, OMERI01G18510, OMERI01G18600, OMERI01G18630, OMERI01G18650, OMERI01G18690, OMERI01G18700, OMERI01G18730, OMERI01G18820, OMERI01G18900, OMERI01G19030,
OMERI01G19040, OMERI01G19130, OMERI01G19140, OMERI01G19170, OMERI01G19290, OMERI01G19300, OMERI01G19320, OMERI01G19390, OMERI01G19440, OMERI01G19720, OMERI01G19730, OMERI01G19760, OMERI01G19870, OMERI01G19880, OMERI01G19940, OMERI01G20020, OMERI01G20200, OMERI01G20350, OMERI01G20360, OMERI01G20450, OMERI01G20690, OMERI01G20740, OMERI01G20780, OMERI01G20820, OMERI01G20930,
OMERI01G20970, OMERI01G21010, OMERI01G21030, OMERI01G21110, OMERI01G21180, OMERI01G21250, OMERI01G21310, OMERI01G21330, OMERI01G21370, OMERI01G21390, OMERI01G21400, OMERI01G21470, OMERI01G21480, OMERI01G21500, OMERI01G21550, OMERI01G21560, OMERI01G21670, OMERI01G21680, OMERI01G21690, OMERI01G21840, OMERI01G21920, OMERI01G22010, OMERI01G22310, OMERI01G22430, OMERI01G22460,
OMERI01G22500, OMERI01G22560, OMERI01G22570, OMERI01G22600, OMERI01G22640, OMERI01G22670, OMERI01G22700, OMERI01G22940, OMERI01G23000, OMERI01G23180, OMERI01G23430, OMERI01G23490, OMERI01G23510, OMERI01G23520, OMERI01G23670, OMERI01G23750, OMERI01G23770, OMERI01G23790, OMERI01G23800, OMERI01G23840, OMERI01G23970, OMERI01G24010, OMERI01G24120, OMERI01G24260, OMERI01G24360,
OMERI01G24400, OMERI01G24410, OMERI01G24450, OMERI01G24480, OMERI01G24530, OMERI01G24540, OMERI01G24570, OMERI01G24650, OMERI01G24820, OMERI01G24850, OMERI01G24860, OMERI01G24950, OMERI01G25070, OMERI01G25110, OMERI01G25180, OMERI01G25190, OMERI01G25200, OMERI01G25310, OMERI01G25420, OMERI01G25540, OMERI01G25550, OMERI01G25590, OMERI01G25620, OMERI01G25690, OMERI01G25750,
OMERI01G25790, OMERI01G25870, OMERI01G25940, OMERI01G25990, OMERI01G26050, OMERI01G26070, OMERI01G26140, OMERI01G26150, OMERI01G26160, OMERI01G26260, OMERI01G26350, OMERI01G26360, OMERI01G26450, OMERI01G26540, OMERI01G26550, OMERI01G26580, OMERI01G26650, OMERI01G26690, OMERI01G26730, OMERI01G26740, OMERI01G26920, OMERI01G27110, OMERI01G27130, OMERI01G27240, OMERI01G27250,
OMERI01G27300, OMERI01G27410, OMERI01G27420, OMERI01G27440, OMERI01G27530, OMERI01G27710, OMERI01G27840, OMERI01G27880, OMERI01G27960, OMERI01G27970, OMERI01G27990, OMERI01G28060, OMERI01G28310, OMERI01G28490, OMERI01G28780, OMERI01G28790, OMERI01G28880, OMERI01G28910, OMERI01G28980, OMERI01G29000, OMERI01G29010, OMERI01G29140, OMERI01G29160, OMERI01G29330, OMERI01G29370,
OMERI01G29520, OMERI01G29600, OMERI01G29640, OMERI01G29790, OMERI01G29800, OMERI01G29830, OMERI01G29880, OMERI01G29910, OMERI01G30040, OMERI01G30110, OMERI01G30190, OMERI01G30290, OMERI01G30360, OMERI01G30410, OMERI01G30470, OMERI01G30480, OMERI01G30580, OMERI01G30630, OMERI01G30680, OMERI01G30690, OMERI01G30820, OMERI01G31170, OMERI01G31240, OMERI01G31280, OMERI01G31520,
OMERI01G31630, OMERI01G31640, OMERI01G31670, OMERI01G31800, OMERI01G31830, OMERI01G31840, OMERI01G31850, OMERI01G31870, OMERI01G31890, OMERI01G31920, OMERI01G31940, OMERI01G31990, OMERI01G32080, OMERI01G32130, OMERI01G32250, OMERI01G32410, OMERI01G32420, OMERI01G32470, OMERI01G32590, OMERI01G32600, OMERI01G32700, OMERI01G32780, OMERI01G33110, OMERI01G33420, OMERI01G33450,
OMERI01G34080, OMERI01G34220, OMERI01G34340, OMERI01G34380, OMERI01G34450, OMERI01G34520, OMERI01G34620, OMERI01G34660, OMERI01G34830, OMERI01G34920, OMERI01G34930, OMERI01G34970, OMERI01G34980, OMERI01G35000, OMERI01G35070, OMERI01G35130, OMERI01G35180, OMERI01G35230, OMERI01G35240, OMERI01G35260, OMERI01G35410, OMERI01G35520, OMERI01G35680, OMERI01G35690, OMERI01G35870,
OMERI01G35900, OMERI01G35930, OMERI01G36140, OMERI01G36150, OMERI01G36210, OMERI01G36220, OMERI01G36330, OMERI01G36380, OMERI01G36490, OMERI01G36570, OMERI01G36580, OMERI01G36590, OMERI01G36650, OMERI01G36660, OMERI01G36770, OMERI01G36780, OMERI01G36850, OMERI01G36910, OMERI01G36950, OMERI01G37010, OMERI01G37040, OMERI01G37080, OMERI01G37140, OMERI01G37150, OMERI01G37260,
OMERI01G37360, OMERI01G37390, OMERI01G37430, OMERI01G37460, OMERI01G37500, OMERI01G37510, OMERI01G37530, OMERI01G37550, OMERI01G37690, OMERI01G37740, OMERI01G37770, OMERI01G37790, OMERI01G37950, OMERI01G38000, OMERI01G38020, OMERI01G38090, OMERI01G38120, OMERI01G38130, OMERI01G38160, OMERI01G38220, OMERI01G38270, OMERI01G38390, OMERI01G38580, OMERI01G38700, OMERI01G38780,
OMERI01G38820, OMERI01G38850, OMERI01G38880, OMERI01G38960, OMERI01G39010, OMERI01G39020, OMERI01G39040, OMERI01G39050, OMERI01G39140, OMERI01G39230, OMERI01G39260, OMERI01G39270, OMERI01G39280, OMERI01G39290, OMERI01G39330, OMERI01G39410, OMERI01G39430, OMERI01G39470, OMERI01G39560, OMERI01G39740, OMERI01G39930, OMERI01G40010, OMERI01G40070, OMERI01G40120, OMERI01G40130,
OMERI01G40210, OMERI01G40270, OMERI01G40280, OMERI01G40290, OMERI01G40340, OMERI01G40360, OMERI01G40390, OMERI01G40500, OMERI01G40860, OMERI01G40920, OMERI01G40990, OMERI01G41000, OMERI01G41060, OMERI01G41080, OMERI01G41090, OMERI01G41130, OMERI01G41150, OMERI01G41180, OMERI01G41230, OMERI01G41280, OMERI01G41330, OMERI01G41400, OMERI01G41430, OMERI01G41530, OMERI01G41540,
OMERI01G41560, OMERI01G41570, OMERI01G41620, OMERI01G41700, OMERI01G41780, OMERI01G41810, OMERI01G41890, OMERI01G41950, OMERI01G41980, OMERI01G42040, OMERI01G42050, OMERI01G42060, OMERI01G42090, OMERI01G42110, OMERI01G42160, OMERI01G42170, OMERI01G42190, OMERI01G42230, OMERI01G42240, OMERI01G42260, OMERI01G42340, OMERI01G42370, OMERI02G00050, OMERI02G00140, OMERI02G00210,
OMERI02G00250, OMERI02G00270, OMERI02G00280, OMERI02G00310, OMERI02G00340, OMERI02G00560, OMERI02G00610, OMERI02G00620, OMERI02G00630, OMERI02G00700, OMERI02G00750, OMERI02G00770, OMERI02G00800, OMERI02G00850, OMERI02G00860, OMERI02G00940, OMERI02G00960, OMERI02G00990, OMERI02G01040, OMERI02G01050, OMERI02G01100, OMERI02G01160, OMERI02G01260, OMERI02G01310, OMERI02G01330,
OMERI02G01350, OMERI02G01440, OMERI02G01450, OMERI02G01760, OMERI02G01770, OMERI02G01790, OMERI02G01810, OMERI02G01830, OMERI02G01870, OMERI02G01880, OMERI02G01890, OMERI02G01900, OMERI02G02260, OMERI02G02350, OMERI02G02430, OMERI02G02450, OMERI02G02580, OMERI02G02650, OMERI02G02690, OMERI02G02710, OMERI02G02720, OMERI02G02750, OMERI02G02830, OMERI02G02840, OMERI02G02860,
OMERI02G02880, OMERI02G02900, OMERI02G02940, OMERI02G02960, OMERI02G02980, OMERI02G03130, OMERI02G03230, OMERI02G03290, OMERI02G03430, OMERI02G03460, OMERI02G03470, OMERI02G03500, OMERI02G03510, OMERI02G03520, OMERI02G03530, OMERI02G03690, OMERI02G03700, OMERI02G03790, OMERI02G03810, OMERI02G03820, OMERI02G03940, OMERI02G04080, OMERI02G04130, OMERI02G04150, OMERI02G04220,
OMERI02G04240, OMERI02G04370, OMERI02G04600, OMERI02G04610, OMERI02G04800, OMERI02G04850, OMERI02G04880, OMERI02G04950, OMERI02G05040, OMERI02G05070, OMERI02G05200, OMERI02G05280, OMERI02G05310, OMERI02G05400, OMERI02G05410, OMERI02G05470, OMERI02G05480, OMERI02G05610, OMERI02G05830, OMERI02G05890, OMERI02G06100, OMERI02G06130, OMERI02G06230, OMERI02G06290, OMERI02G06320,
OMERI02G06350, OMERI02G06400, OMERI02G06530, OMERI02G06610, OMERI02G06620, OMERI02G06730, OMERI02G06770, OMERI02G06780, OMERI02G06870, OMERI02G06880, OMERI02G06920, OMERI02G06950, OMERI02G07000, OMERI02G07100, OMERI02G07110, OMERI02G07150, OMERI02G07240, OMERI02G07260, OMERI02G07310, OMERI02G07350, OMERI02G07380, OMERI02G07390, OMERI02G07540, OMERI02G07560, OMERI02G07570,
OMERI02G07710, OMERI02G07720, OMERI02G07740, OMERI02G07750, OMERI02G07780, OMERI02G07810, OMERI02G07840, OMERI02G07850, OMERI02G07900, OMERI02G07920, OMERI02G08080, OMERI02G08130, OMERI02G08220, OMERI02G08230, OMERI02G08360, OMERI02G08370, OMERI02G08390, OMERI02G08460, OMERI02G08470, OMERI02G08540, OMERI02G08580, OMERI02G08610, OMERI02G08620, OMERI02G08640, OMERI02G08650,
OMERI02G08700, OMERI02G08760, OMERI02G08850, OMERI02G08890, OMERI02G08940, OMERI02G08960, OMERI02G08970, OMERI02G09040, OMERI02G09250, OMERI02G09340, OMERI02G09470, OMERI02G09480, OMERI02G09520, OMERI02G09650, OMERI02G09660, OMERI02G09710, OMERI02G09720, OMERI02G09790, OMERI02G09880, OMERI02G10080, OMERI02G10190, OMERI02G10270, OMERI02G10280, OMERI02G10290, OMERI02G10350,
OMERI02G10470, OMERI02G10630, OMERI02G10650, OMERI02G10760, OMERI02G11010, OMERI02G11020, OMERI02G11030, OMERI02G11160, OMERI02G11210, OMERI02G11260, OMERI02G11280, OMERI02G11310, OMERI02G11350, OMERI02G11400, OMERI02G11580, OMERI02G11620, OMERI02G11660, OMERI02G11670, OMERI02G11710, OMERI02G11750, OMERI02G11790, OMERI02G11800, OMERI02G11920, OMERI02G11940, OMERI02G11990,
OMERI02G12020, OMERI02G12040, OMERI02G12050, OMERI02G12100, OMERI02G12160, OMERI02G12180, OMERI02G12190, OMERI02G12290, OMERI02G12340, OMERI02G12350, OMERI02G12430, OMERI02G12440, OMERI02G12450, OMERI02G12460, OMERI02G12470, OMERI02G12510, OMERI02G12590, OMERI02G12680, OMERI02G12710, OMERI02G12730, OMERI02G12770, OMERI02G12830, OMERI02G12950, OMERI02G12970, OMERI02G13020,
OMERI02G13050, OMERI02G13160, OMERI02G13190, OMERI02G13350, OMERI02G13370, OMERI02G13400, OMERI02G13420, OMERI02G13490, OMERI02G13510, OMERI02G13540, OMERI02G13620, OMERI02G13760, OMERI02G13900, OMERI02G13910, OMERI02G13920, OMERI02G14020, OMERI02G14130, OMERI02G14160, OMERI02G14360, OMERI02G14460, OMERI02G14470, OMERI02G14480, OMERI02G14550, OMERI02G14580, OMERI02G14590,
OMERI02G14810, OMERI02G14880, OMERI02G14890, OMERI02G14940, OMERI02G14960, OMERI02G14970, OMERI02G15020, OMERI02G15160, OMERI02G15200, OMERI02G15270, OMERI02G15300, OMERI02G15320, OMERI02G15330, OMERI02G15360, OMERI02G15440, OMERI02G15550, OMERI02G15680, OMERI02G15880, OMERI02G16020, OMERI02G16060, OMERI02G16140, OMERI02G16260, OMERI02G16280, OMERI02G16500, OMERI02G16510,
OMERI02G16520, OMERI02G16590, OMERI02G16610, OMERI02G16760, OMERI02G16780, OMERI02G16790, OMERI02G16800, OMERI02G16810, OMERI02G16820, OMERI02G16840, OMERI02G16880, OMERI02G16890, OMERI02G16920, OMERI02G17180, OMERI02G17230, OMERI02G17330, OMERI02G17340, OMERI02G17370, OMERI02G17380, OMERI02G17450, OMERI02G17480, OMERI02G17490, OMERI02G17500, OMERI02G17530, OMERI02G17580,
OMERI02G17590, OMERI02G17710, OMERI02G17740, OMERI02G17760, OMERI02G17770, OMERI02G17810, OMERI02G17900, OMERI02G17920, OMERI02G17960, OMERI02G18260, OMERI02G18340, OMERI02G18350, OMERI02G18430, OMERI02G18580, OMERI02G18600, OMERI02G18610, OMERI02G18630, OMERI02G18650, OMERI02G18670, OMERI02G18730, OMERI02G18780, OMERI02G18870, OMERI02G18940, OMERI02G18970, OMERI02G19130,
OMERI02G19170, OMERI02G19200, OMERI02G19240, OMERI02G19270, OMERI02G19300, OMERI02G19320, OMERI02G19360, OMERI02G19530, OMERI02G19560, OMERI02G19590, OMERI02G19620, OMERI02G19680, OMERI02G19710, OMERI02G19750, OMERI02G19770, OMERI02G19840, OMERI02G19850, OMERI02G19870, OMERI02G19940, OMERI02G19980, OMERI02G20000, OMERI02G20060, OMERI02G20100, OMERI02G20230, OMERI02G20290,
OMERI02G20300, OMERI02G20340, OMERI02G20360, OMERI02G20490, OMERI02G20510, OMERI02G20570, OMERI02G20680, OMERI02G20690, OMERI02G20730, OMERI02G20770, OMERI02G20780, OMERI02G20800, OMERI02G20890, OMERI02G20940, OMERI02G21010, OMERI02G21020, OMERI02G21060, OMERI02G21090, OMERI02G21180, OMERI02G21200, OMERI02G21210, OMERI02G21220, OMERI02G21230, OMERI02G21390, OMERI02G21540,
OMERI02G21600, OMERI02G21610, OMERI02G21680, OMERI02G21690, OMERI02G21750, OMERI02G21840, OMERI02G21870, OMERI02G21880, OMERI02G21920, OMERI02G21940, OMERI02G22050, OMERI02G22080, OMERI02G22170, OMERI02G22180, OMERI02G22230, OMERI02G22250, OMERI02G22280, OMERI02G22390, OMERI02G22570, OMERI02G22590, OMERI02G22720, OMERI02G22770, OMERI02G22820, OMERI02G22860, OMERI02G22920,
OMERI02G22930, OMERI02G23010, OMERI02G23020, OMERI02G23090, OMERI02G23100, OMERI02G23120, OMERI02G23140, OMERI02G23150, OMERI02G23170, OMERI02G23210, OMERI02G23380, OMERI02G23430, OMERI02G23560, OMERI02G23600, OMERI02G23610, OMERI02G23660, OMERI02G23670, OMERI02G23870, OMERI02G23900, OMERI02G23920, OMERI02G23940, OMERI02G23970, OMERI02G23990, OMERI02G24010, OMERI02G24110,
OMERI02G24160, OMERI02G24260, OMERI02G24330, OMERI02G24360, OMERI02G24500, OMERI02G24560, OMERI02G24570, OMERI02G24840, OMERI02G24960, OMERI02G24970, OMERI02G25070, OMERI02G25080, OMERI02G25090, OMERI02G25320, OMERI02G25330, OMERI02G25370, OMERI02G25430, OMERI02G25440, OMERI02G25490, OMERI02G25550, OMERI02G25710, OMERI02G25730, OMERI02G25800, OMERI02G25830, OMERI02G25920,
OMERI02G26030, OMERI02G26220, OMERI02G26280, OMERI02G26500, OMERI02G26550, OMERI02G26610, OMERI02G26620, OMERI02G26720, OMERI02G26910, OMERI02G26950, OMERI02G27060, OMERI02G27170, OMERI02G27200, OMERI02G27260, OMERI02G27290, OMERI02G27330, OMERI02G27340, OMERI02G27430, OMERI02G27440, OMERI02G27490, OMERI02G27510, OMERI02G27560, OMERI02G27570, OMERI02G27660, OMERI02G27720,
OMERI02G27770, OMERI02G27780, OMERI02G27840, OMERI02G27880, OMERI02G27890, OMERI02G27910, OMERI02G27920, OMERI02G27930, OMERI02G28010, OMERI02G28070, OMERI02G28080, OMERI02G28300, OMERI02G28340, OMERI02G28380, OMERI02G28480, OMERI02G28570, OMERI02G28610, OMERI02G28640, OMERI02G28650, OMERI02G28670, OMERI02G28820, OMERI02G28920, OMERI02G28980, OMERI02G28990, OMERI02G29090,
OMERI02G29110, OMERI02G29120, OMERI02G29170, OMERI02G29180, OMERI02G29190, OMERI02G29200, OMERI02G29250, OMERI02G29270, OMERI02G29300, OMERI02G29350, OMERI02G29370, OMERI02G29380, OMERI02G29510, OMERI02G29610, OMERI02G29700, OMERI02G29720, OMERI02G29780, OMERI02G29820, OMERI02G29890, OMERI02G29970, OMERI02G30020, OMERI02G30140, OMERI02G30290, OMERI02G30350, OMERI02G30390,
OMERI02G30410, OMERI02G30440, OMERI02G30510, OMERI02G30530, OMERI02G30680, OMERI02G30750, OMERI02G30760, OMERI02G30770, OMERI02G30870, OMERI02G30900, OMERI02G30920, OMERI02G31010, OMERI02G31060, OMERI02G31200, OMERI02G31410, OMERI02G31450, OMERI02G31490, OMERI02G31540, OMERI02G31650, OMERI02G31670, OMERI02G31790, OMERI02G31920, OMERI02G32050, OMERI02G32210, OMERI02G32220,
OMERI02G32230, OMERI02G32520, OMERI02G32530, OMERI02G32540, OMERI02G32650, OMERI02G32670, OMERI02G32980, OMERI02G33040, OMERI02G33080, OMERI02G33090, OMERI02G33130, OMERI02G33140, OMERI02G33260, OMERI02G33310, OMERI02G33410, OMERI02G33470, OMERI02G33510, OMERI02G33650, OMERI02G33680, OMERI02G33750, OMERI02G33760, OMERI02G33780, OMERI02G33820, OMERI02G33840, OMERI02G33860,
OMERI02G33950, OMERI02G33980, OMERI02G33990, OMERI02G34050, OMERI02G34080, OMERI02G34230, OMERI02G34340, OMERI02G34360, OMERI02G34380, OMERI02G34440, OMERI02G34450, OMERI02G34480, OMERI02G34550, OMERI02G34560, OMERI02G34660, OMERI02G34710, OMERI02G34720, OMERI02G34760, OMERI02G34770, OMERI02G34810, OMERI02G34960, OMERI02G35170, OMERI02G35230, OMERI02G35240, OMERI02G35260,
OMERI02G35270, OMERI02G35420, OMERI02G35450, OMERI02G35460, OMERI02G35490, OMERI02G35500, OMERI02G35510, OMERI02G35540, OMERI02G35620, OMERI02G35660, OMERI02G35720, OMERI02G35730, OMERI02G35770, OMERI02G35790, OMERI02G35820, OMERI02G35990, OMERI02G36020, OMERI02G36040, OMERI02G36080, OMERI02G36250, OMERI02G36280, OMERI02G36290, OMERI02G36330, OMERI03G00020, OMERI03G00030,
OMERI03G00120, OMERI03G00140, OMERI03G00150, OMERI03G00160, OMERI03G00220, OMERI03G00230, OMERI03G00260, OMERI03G00310, OMERI03G00350, OMERI03G00400, OMERI03G00410, OMERI03G00420, OMERI03G00440, OMERI03G00490, OMERI03G00550, OMERI03G00770, OMERI03G00860, OMERI03G00890, OMERI03G00920, OMERI03G00930, OMERI03G01020, OMERI03G01050, OMERI03G01140, OMERI03G01150, OMERI03G01180,
OMERI03G01320, OMERI03G01330, OMERI03G01360, OMERI03G01370, OMERI03G01410, OMERI03G01430, OMERI03G01460, OMERI03G01530, OMERI03G01570, OMERI03G01740, OMERI03G01770, OMERI03G01840, OMERI03G02150, OMERI03G02240, OMERI03G02300, OMERI03G02310, OMERI03G02460, OMERI03G02510, OMERI03G02590, OMERI03G02600, OMERI03G02630, OMERI03G02670, OMERI03G02780, OMERI03G02880, OMERI03G02920,
OMERI03G02950, OMERI03G02960, OMERI03G02970, OMERI03G03110, OMERI03G03160, OMERI03G03180, OMERI03G03420, OMERI03G03520, OMERI03G03560, OMERI03G03660, OMERI03G03800, OMERI03G03830, OMERI03G03900, OMERI03G03910, OMERI03G03980, OMERI03G04080, OMERI03G04130, OMERI03G04140, OMERI03G04180, OMERI03G04190, OMERI03G04240, OMERI03G04290, OMERI03G04460, OMERI03G04470, OMERI03G04550,
OMERI03G04640, OMERI03G04660, OMERI03G04700, OMERI03G04750, OMERI03G04790, OMERI03G04810, OMERI03G04850, OMERI03G04890, OMERI03G04920, OMERI03G04970, OMERI03G04980, OMERI03G05010, OMERI03G05020, OMERI03G05030, OMERI03G05090, OMERI03G05100, OMERI03G05130, OMERI03G05190, OMERI03G05200, OMERI03G05280, OMERI03G05360, OMERI03G05400, OMERI03G05580, OMERI03G05620, OMERI03G05640,
OMERI03G05660, OMERI03G05860, OMERI03G05870, OMERI03G05880, OMERI03G05900, OMERI03G05920, OMERI03G06130, OMERI03G06180, OMERI03G06200, OMERI03G06210, OMERI03G06220, OMERI03G06230, OMERI03G06300, OMERI03G06320, OMERI03G06360, OMERI03G06370, OMERI03G06380, OMERI03G06400, OMERI03G06520, OMERI03G06650, OMERI03G06740, OMERI03G06760, OMERI03G06810, OMERI03G06880, OMERI03G06900,
OMERI03G06960, OMERI03G07100, OMERI03G07110, OMERI03G07300, OMERI03G07360, OMERI03G07400, OMERI03G07470, OMERI03G07500, OMERI03G07640, OMERI03G07700, OMERI03G07740, OMERI03G07750, OMERI03G07800, OMERI03G07830, OMERI03G07840, OMERI03G07930, OMERI03G08000, OMERI03G08070, OMERI03G08300, OMERI03G08350, OMERI03G08500, OMERI03G08530, OMERI03G08640, OMERI03G08670, OMERI03G08690,
OMERI03G08700, OMERI03G08730, OMERI03G08740, OMERI03G08760, OMERI03G08780, OMERI03G08880, OMERI03G09030, OMERI03G09100, OMERI03G09140, OMERI03G09330, OMERI03G09360, OMERI03G09370, OMERI03G09410, OMERI03G09440, OMERI03G09490, OMERI03G09710, OMERI03G09880, OMERI03G09890, OMERI03G09900, OMERI03G10000, OMERI03G10050, OMERI03G10060, OMERI03G10220, OMERI03G10240, OMERI03G10260,
OMERI03G10320, OMERI03G10410, OMERI03G10590, OMERI03G10680, OMERI03G10780, OMERI03G10790, OMERI03G10890, OMERI03G10930, OMERI03G10940, OMERI03G10970, OMERI03G10980, OMERI03G11010, OMERI03G11030, OMERI03G11160, OMERI03G11190, OMERI03G11280, OMERI03G11460, OMERI03G11500, OMERI03G11510, OMERI03G11520, OMERI03G11570, OMERI03G11660, OMERI03G11750, OMERI03G11770, OMERI03G11780,
OMERI03G11900, OMERI03G12010, OMERI03G12180, OMERI03G12210, OMERI03G12220, OMERI03G12230, OMERI03G12280, OMERI03G12330, OMERI03G12510, OMERI03G12700, OMERI03G12720, OMERI03G12780, OMERI03G12910, OMERI03G13000, OMERI03G13050, OMERI03G13060, OMERI03G13090, OMERI03G13180, OMERI03G13190, OMERI03G13260, OMERI03G13360, OMERI03G13450, OMERI03G13460, OMERI03G13600, OMERI03G13630,
OMERI03G13670, OMERI03G13690, OMERI03G13870, OMERI03G14010, OMERI03G14070, OMERI03G14160, OMERI03G14250, OMERI03G14280, OMERI03G14340, OMERI03G14360, OMERI03G14470, OMERI03G14570, OMERI03G14690, OMERI03G14710, OMERI03G14750, OMERI03G14790, OMERI03G14800, OMERI03G14860, OMERI03G14890, OMERI03G14940, OMERI03G14990, OMERI03G15010, OMERI03G15080, OMERI03G15120, OMERI03G15140,
OMERI03G15160, OMERI03G15200, OMERI03G15270, OMERI03G15360, OMERI03G15430, OMERI03G15550, OMERI03G15560, OMERI03G15570, OMERI03G15580, OMERI03G15640, OMERI03G15660, OMERI03G15700, OMERI03G15770, OMERI03G15800, OMERI03G15810, OMERI03G15880, OMERI03G16030, OMERI03G16110, OMERI03G16150, OMERI03G16160, OMERI03G16200, OMERI03G16240, OMERI03G16270, OMERI03G16280, OMERI03G16290,
OMERI03G16380, OMERI03G16470, OMERI03G16510, OMERI03G16710, OMERI03G16900, OMERI03G16950, OMERI03G17050, OMERI03G17160, OMERI03G17260, OMERI03G17350, OMERI03G17360, OMERI03G17390, OMERI03G17450, OMERI03G17490, OMERI03G17500, OMERI03G17520, OMERI03G17530, OMERI03G17660, OMERI03G17730, OMERI03G17770, OMERI03G17840, OMERI03G17950, OMERI03G18040, OMERI03G18050, OMERI03G18090
